A KEGG organism pathway
Organism: Entomospira nematocerorum (Prokaryotes > Bacteria > Spirochaetota > Entomospira)
Projected from a reference pathway through KEGG orthologs, so not all of it need apply to this organism.
Only part of this genome's gene assignments is listed here.

## Genes
- mraY (PVA44_00350): phospho-N-acetylmuramoyl-pentapeptide-transferase [K01000; EC 2.7.8.13]
- alr (PVA44_01415): alanine racemase [K01775; EC 5.1.1.1]
- murF (PVA44_00345): UDP-N-acetylmuramoyl-tripeptide--D-alanyl-D-alanine ligase [K01929; EC 6.3.2.10]
- murG (PVA44_04895): UDP-N-acetylglucosamine--N-acetylmuramyl-(pentapeptide) pyrophosphoryl-undecaprenol N-acetylglucosamine transferase [K02563; EC 2.4.1.227]

The pathway described above: Vancomycin resistance - Entomospira nematocerorum
KEGG pathway enem01502
Class: Human Diseases > Drug resistance: antimicrobial

Vancomycin (VCM) is a glycopeptide antibiotic agent that inhibits the synthesis of peptidolgycan in the production of bacterial cell walls. It is active in most Gram-positive bacteria and acts by binding to the D-Ala-D-Ala C-terminus of pentapeptide, thus blocking the addition of subunits to the peptidoglycan backbone. The resistance to VCM was first described among enterococci in the late 1980s in Europe. Subsequently, vancomycin-resistant enteococci (VRE) have been observed in many countries. The genes encoding resistance are carried on plasmids that can tranfer themselves from cell to cell and on tranponsons that can jump from plamids to the chromosome. Up to now, at least six resistance operon types are characterized, namely VanA, VanB, VanC, VanD, VanE and VanG. The VanA and VanB operons are detected on plasmids or in the chromosome, whereas the rest are found in the chromosome. In addition, Streptomyces, which is non-pathogenic, non-glycopeptide-producing actinomycete, also shows high-level resistance to VCM. In Streptomyces, novel genes (vanK and vanJ) are characterized with no counterparts found in the resistance clusters of pathogenic bacteria. The expression of vancomycin resistance pathway is induced by the VanS-VanR two component system, and D-Ala-D-Lac or D-Ala-D-Ser dipsipeptides are formed in place of D-Ala-D-Ala dipeptide. Thus, VCM cannot bind to pentadepsipeptide[D-Lac] or pentadepsipeptide[D-Ser]. The D-Ala-D-Lac variation shows high levels of resistance to VCM, especially in VanA type, wheras the D-Ala-D-Ser variation shows low levels of resistance. The modified pepidoglycan can interact with cross-linking enzymes (PBPs), thus cell wall is successfully formed.
